Glutathione biosynthesis in Methyloceanibacter caenitepidi

Class: Sulfur metabolism. Proteins placed by automatic annotation (unreviewed entries).

Sub-pathway: glutathione from L-cysteine and L-glutamate
Step 2 of 2: glutathione synthase (EC 6.3.2.3). Genes: gshB (GL4_0458, A0A0A8JZE9)
  gamma-L-glutamyl-L-cysteine + glycine + ATP = glutathione + ADP + phosphate + H(+) [RHEA:13557]
